Pathway: Cobalamin transport and metabolism - Silurus meridionalis (southern catfish)
KEGG pathway smeo04980
Organism: Silurus meridionalis (southern catfish) (Eukaryotes > Animals > Fishes > Siluriformes)
Genes are placed on KEGG's reference pathway by orthology. The organism may not use every step.
Class: Organismal Systems > Digestive system

Interactions and regulation (reference wiring, genes placed by orthology):
  Key: -> activation, -| inhibition, => induced expression, =| repressed expression, --- binding, -+- dissociation, ..> indirect effect, -/- lost interaction, ... state change.
  znf143a/znf143b --- hcfc1b
  znf143a/znf143b is linked to thap11 (relation type not given)
  hcfc1b => mmachc
  mmab -> Cob(II)alamin (binding/association)
  Cobamide coenzyme -> mmut
  Cobamide coenzyme --- mmaa
  mmaa --- mmut
  tcn2 --- Cyanocobalamin/Methylcobalamin/Cobamide coenzyme
  tcn2 -+- Cyanocobalamin/Methylcobalamin/Cobamide coenzyme
  Hydroxocobalamin/Cyanocobalamin/Methylcobalamin -> mmachc (binding/association)
  Cob(II)alamin --- mmadhca/mmadhcb
  Cob(II)alamin -> mmadhca/mmadhcb (binding/association)
  mmadhca/mmadhcb ... Cob(II)alamin
  [Methionine synthase]-cob(II)alamin -> mtrr (binding/association)

Genes:
  mtr (124389322): LOW QUALITY PROTEIN: methionine synthase [K00548; EC 2.1.1.13]
  mtrr (124375585): LOW QUALITY PROTEIN: methionine synthase reductase [K00597; EC 1.16.1.8]
  mmab (124380971): corrinoid adenosyltransferase [K00798; EC 2.5.1.17]
  mmut (124377311): LOW QUALITY PROTEIN: methylmalonyl-CoA mutase, mitochondrial [K01847; EC 5.4.99.2]
  abcd4 (124385220): ATP-binding cassette sub-family D member 4 isoform X1 [K05678; EC 7.6.2.8]
  mmaa (124377438): GTPase [K07588; EC 3.6.5.-]
  prdx2 (124378072): peroxiredoxin-2 [K13279; EC 1.11.1.24]
  prdx1 (124387434): peroxiredoxin-1 [K13279; EC 1.11.1.24]
  lmbrd1 (124381417): LMBR1 domain-containing protein 1 [K14617]
  mmachc (124377465): cyanocobalamin reductase \/ alkylcobalamin dealkylase [K14618; EC 1.16.1.6, 2.5.1.151]
  tcn2 (124380326): transcobalamin-2 [K14619]
  hcfc1b (124399637): LOW QUALITY PROTEIN: host cell factor 1b [K14966]
  znf143a (124391546): zinc finger protein 143/76 [K20828]
  znf143b (124396040): zinc finger protein 143/76 [K20828]
  thap11 (124391103): THAP domain-containing protein 11 [K23211]
  mmadhca (124379875): cobalamin trafficking protein CblD [K26006]
  mmadhcb (124382945): cobalamin trafficking protein CblD [K26006]
